# Protein biosynthesis > ribosome biogenesis > rRNA biosynthesis > rRNA transcription > rDNA transcriptional regulator (NOF1)

Organism: Arabidopsis thaliana
Source: MapMan bin assignment (PLAZA 5.0)

Genes assigned to this bin (1):
- NOF1 (U3 small nucleolar RNA-associated protein)

Identifier: 17.1.1.1.2
Parent bin: Protein biosynthesis > ribosome biogenesis > rRNA biosynthesis > rRNA transcription
